Entner-Doudoroff pathway in Amycolatopsis acidiphila

Class: Carbohydrate metabolism. Proteins placed by automatic annotation (unreviewed entries).

Member: phosphogluconate dehydratase (EC 4.2.1.12). Genes: edd (FNH06_19120, A0A558A9B0)
  6-phospho-D-gluconate = 2-dehydro-3-deoxy-6-phospho-D-gluconate + H2O [RHEA:17277]
